MapMan bin: RNA processing > pre-mRNA splicing > spliceosome assembly and disassembly
Species: Aegilops tauschii
Database: MapMan bin assignment (PLAZA 5.0)
Identifier: 16.2.7
Parent bin: RNA processing > pre-mRNA splicing
Child terms with annotated genes: RNA processing > pre-mRNA splicing > spliceosome assembly and disassembly > RNA helicase activities (12); RNA processing > pre-mRNA splicing > spliceosome assembly and disassembly > assembly factor (GEMIN2) (1); RNA processing > pre-mRNA splicing > spliceosome assembly and disassembly > Intron-Lariat Spliceosome (ILS) complex (4)

RNA processing > pre-mRNA splicing > spliceosome assembly and disassembly > RNA helicase activities (12):
AET1Gv20593100, AET1Gv21045300, AET2Gv20296700, AET2Gv20484600, AET3Gv20486900, AET3Gv20638400, AET4Gv20082200, AET4Gv20614700, AET6Gv20055500, AET7Gv20393100, AET7Gv20503100, AET7Gv20747400

RNA processing > pre-mRNA splicing > spliceosome assembly and disassembly > assembly factor (GEMIN2) (1):
- AET6Gv20928300

RNA processing > pre-mRNA splicing > spliceosome assembly and disassembly > Intron-Lariat Spliceosome (ILS) complex (4):
AET2Gv20335800 AET4Gv20474300 AET5Gv20147900 AET5Gv21231800
